Organism: Rattus norvegicus (translated from human by orthology)

Regulation collected from pathway and interaction resources:
Mapk8 activates [this gene product] [ACSN, BEL-Large-Corpus, BioGRID, CA1, CancerCellMap, Cui2007, DIP, ELM, HINT, HPRD, HPRD-phos, InnateDB, IntAct, KEGG, KEGG-MEDICUS, Lit-BM-17, Macrophage, NCI-PID, NetworKIN, PhosphoNetworks, PhosphoPoint, PhosphoSite, REACH, RLIMS-P, Reactome, SIGNOR, SPIKE, SignaLink3, Sparser, Wang, dbPTM, iPTMnet, phosphoELM; PMID 11274345, 16393692, 19436832, 20028971, 20506250, 10585392, 10908726, 10987838, 12185592, 12407442, 12832416, 14517282, 14701799, 15289320, 15677475, 19270716, 20514406, 22110360, 1608942, 10064600, 8586671, 18003900, 8137421, 8157646, 10101227, 10393177, 10398438, 10419510, 10464310, 10747973, 10962563, 11108663, 11278395, 11479302, 11532856, 11907583, 12052834, 12149229, 12228228, 12963725, 13130464, 14557262, 14572659, 14612408, 14633987, 15143066, 15299005, 15590691, 15749833, 15894542, 15958389, 16007099, 16142216, 16157600, 16166642, 16291755, 16434970, 16533805, 16549498, 16740711, 16824735, 16983342, 17189706, 17363973, 17875713, 18922473, 18957422, 19527717, 19910486, 20133937, 20732415, 22095282, 22327296, 22904686, 23816567, 25098452, 28753655, 7527398, 8001819, 8621542, 8654373, 8846788, 9207092, 9575168, 9692890, 9774977, 9808624, 9990010, 12740383, 18212344, 18452278, 18669648, 18707149, 19413330, 19664995, 20058876, 20068231, 8224842, 15302935, 11809792, 18617513, 11896587, 11948398, 11971971, 12531896, 15378002, 17570479, 12697749, 18429822, 11460167, 10385525, 10493750, 10617104, 10713700, 10882101, 11562357, 11801649, 12087092, 12881422, 14523011, 15068801, 15212693, 16076903, 17055484, 17143273, 18362184, 24113186, 29368981, 7600582, 7652575, 7737130, 7992057, 8525045, 8607977, 9184210, 9305638, 9315636, 9407028, 9487126, 9891069, 10617656, 10871633, 12871843, 1460037, 9169478, 9561845, 16713569, 18988627, 21071413, 23331499, 17804415, 18650425, 19690332]
D4A5V8 activates [this gene product] [ACSN, BEL-Large-Corpus, BioGRID, Cui2007, DIP, ELM, HINT, HPRD, InnateDB, KEGG-MEDICUS, LMPID, Lit-BM-17, NCI-PID, NetworKIN, PhosphoNetworks, PhosphoPoint, PhosphoSite, REACH, Reactome, SIGNOR, SPIKE, Sparser, Wang, iPTMnet, phosphoELM; PMID 11274345, 16393692, 19436832, 20028971, 20506250, 17637567, 8985011, 1922387, 8157646, 10490605, 11278395, 12788955, 15637069, 16533805, 16824735, 17189706, 17875713, 18940813, 19527717, 19910486, 28753655, 8001819, 8654373, 8945519, 9596579, 9405416, 11896587, 11948398, 15302935, 15378002, 17570479, 8137421, 9925641, 12093796, 17215518, 25561726, 26091349, 33822843, 34408980, 34737212, 10385525, 11562357, 11801649, 12040039, 12584171, 12881422, 14523011, 15212693, 16076903, 16884917, 17143273, 18362184, 19118012, 7600582, 7737130, 7992057, 8525045, 9305638, 9315636, 17145710]
Fos (Protein c-Fos) activates [this gene product] [BioGRID, CancerCellMap, Cui2007, DIP, HINT, HPRD, InnateDB, IntAct, Lit-BM-17, Macrophage, NetPath, SIGNOR, SPIKE, Wang; PMID 11053448, 15718494, 16008525, 17440114, 18848838, 22719067, 22940826, 34671206, 7816143, 10779323, 9732876, 18172215, 10488148, 11090181, 15319445, 15994313, 16714286, 16928824, 18619508, 18641343, 20102225, 20195357, 21199371, 21675959, 23602568, 24029232, 25132599, 26496610, 31182485, 33961781, 8380166, 8440710, 8617242, 8816797, 8816798, 9160889, 9510247, 9872330, 15867431, 16055710, 1631061, 16511568, 9346889, 18535250, 20511396, 20936779, 23661758, 31515488, 11431474, 20410304, 20498278, 25609649, 26186194, 8397339, 2516828]
Mapk1 activates [this gene product] [CancerCellMap, Cui2007, DIP, HINT, KEGG, KEGG-MEDICUS, NCI-PID, NetPath, NetworKIN, PhosphoPoint, PhosphoSite, REACH, SIGNOR, Wang; PMID 14676207, 1922387, 10419510, 25609649, 29225075, 17570479, 11278277, 11313929, 11432833, 11739718, 12040039, 12531896, 12853483, 14617628, 1496019, 15378002, 16023596, 16819515, 17001009, 17920329, 18443042, 18572021, 18650425, 20086174, 22327296, 23720779, 25201974, 25557171, 26745678, 26755651, 33767435, 34703881, 7737130, 7744008, 8072547, 8137421, 8224842, 9022811, 9662434, 12881422, 22606284, 23616010]
Atf2 (Cyclic AMP-dependent transcription factor ATF-2) activates [this gene product] [BioGRID, CA1, Cui2007, HINT, HPRD, InnateDB, IntAct, Lit-BM-17, SPIKE, Wang; PMID 10207054, 15546613, 2320002, 10327051, 15510218, 1827203, 18641343, 20102225, 20195357, 25609649, 26496610, 33961781, 35271311, 16511568, 9445037, 20511396, 23661758, 31515488, 8027667, 1828107]
Csnk2a1 (Casein kinase II subunit alpha) inhibits [this gene product] [HINT, HPRD, HPRD-phos, Lit-BM-17, NCI-PID, PhosphoPoint, PhosphoSite, SIGNOR, Wang, iPTMnet, phosphoELM; PMID 12628923, 25609649, 9685505, 1516134, 19413330, 11075956, 11896587, 11948398, 11971971, 12531896, 15302935, 15378002, 1651323, 1846781, 8137421, 8464713, 8654373, 91332050]
Gsk3b inhibits (majority of sources) or activates [this gene product] [DIP, HPRD, Lit-BM-17, NetworKIN, PhosphoPoint, PhosphoSite, REACH, RLIMS-P, SIGNOR, SignaLink3, Sparser, Wang, iPTMnet, phosphoELM; PMID 1846781, 17570479, 92065884, 17215518, 25241761, 1516134, 17482134, 24632621, 16023596, 20537194, 21278055, 21397588, 25979842, 30086763, 32054096, 23331499, 8384355]
Csnk2a2 acts on [this gene product] [HINT, HPRD, PhosphoPoint, PhosphoSite, phosphoELM; PMID 25609649, 9685505, 11075956, 11896587, 11948398, 11971971, 12531896, 1516134, 15302935, 15378002, 8137421, 8464713, 8654373]
Vrk1 activates [this gene product] [HINT, HPRD, IntAct, PhosphoNetworks, PhosphoPoint, PhosphoSite, REACH, RLIMS-P, SIGNOR, Sparser, Wang, iPTMnet, phosphoELM; PMID 15378002, 25609649, 11896587, 11948398, 11971971, 12531896, 15302935, 8137421, 8654373, 21386980, 26412148, 29029460]
Atf3 (Cyclic AMP-dependent transcription factor ATF-3) activates [this gene product] [BioGRID, DIP, HINT, HPRD, IntAct, Lit-BM-17, SPIKE, Wang; PMID 14667575, 20304822, 1827203, 10327051, 20102225, 25609649, 26496610, 35271311, 8649793, 23661758, 8622660]
Crebbp activates [this gene product] [CA1, Cui2007, HINT, HPRD, InnateDB, Lit-BM-17, SPIKE, Wang; PMID 8545107, 10327051, 8028671, 9659924, 9786917, 16055710, 2138276, 17296604, 18443043, 16713569]
Ep300 acts on [this gene product] [HINT, HPRD, HPRD-phos, InnateDB, Lit-BM-17, Wang, iPTMnet; PMID 10327051, 11689449, 12437352, 14630807, 21268080, 21937452, 24069158, 11980644, 12471036, 24636898]
A6JXQ0 acts on [this gene product] [ACSN, HINT, InnateDB, NetPath, Wang; PMID 11030334, 11402342, 15657420, 18078995, 18299389, 20557936, 9510247, 8397339]
Gsk3a (Glycogen synthase kinase-3 alpha) inhibits [this gene product] [CA1, Cui2007, HPRD, PhosphoNetworks, PhosphoPoint, PhosphoSite, REACH, SIGNOR, Wang, iPTMnet, phosphoELM; PMID 1846781, 1516134, 1651323, 1956339, 91332050, 92065884, 24214991, 16023596]
A0A0G2JSI8 activates [this gene product] [CancerCellMap, DIP, HPRD, NetPath, SPIKE, Wang; PMID 11518798, 11577103, 9211894, 9591784, 8798722, 16713569, 17721441]
Fbxw7 inhibits [this gene product] [BioGRID, HINT, HPRD, LMPID, Lit-BM-17, SIGNOR, SPIKE; PMID 28036276, 14739463, 16023596, 29225075, 30044990, 31843895, 18930588]
Abl1 activates (majority of sources) or inhibits [this gene product] [HPRD, HPRD-phos, InnateDB, PhosphoPoint, PhosphoSite, REACH, RLIMS-P, SIGNOR, SPIKE, Sparser, Wang, iPTMnet, phosphoELM; PMID 10637231, 18619508, 14757045, 15302935, 19818398, 20841568]
Cops5 activates [this gene product] [HINT, HPRD, Lit-BM-17, SPIKE, Wang; PMID 10766246, 25609649, 8837781, 20093369, 18926707, 16713569]
Plk3 (Serine/threonine-protein kinase PLK3) activates [this gene product] [HPRD, InnateDB, PhosphoSite, SIGNOR, dbPTM, iPTMnet, phosphoELM; PMID 17804415, 18650425, 15302935, 18669648, 19413330, 19690332]
Smad3 (SMAD family member 3) activates [this gene product] [BioGRID, HINT, HPRD, Lit-BM-17, NetPath, SPIKE, SignaLink3, Wang; PMID 10903323, 10220381, 11306568, 9732876, 21829441, 23331499]
A6K0T7 activates [this gene product] [HINT, HPRD, SIGNOR; PMID 25609649, 33961781, 35271311, 8440710, 8378084]
Mapk3 (Mitogen-activated protein kinase 3) activates [this gene product] [CancerCellMap, HPRD, KEGG-MEDICUS, NCI-PID, NetPath, PhosphoPoint, PhosphoSite, REACH, RLIMS-P, SIGNOR, Wang, iPTMnet; PMID 14676207, 1922387, 12169099, 12881422, 22606284]
Prkdc acts on [this gene product] [HINT, HPRD, HPRD-phos, NetworKIN, PhosphoPoint, PhosphoSite, SIGNOR, iPTMnet, phosphoELM; PMID 25609649, 8464713, 1516134, 19413330, 17570479]
Ube2i (SUMO-conjugating enzyme UBC9) inhibits [this gene product] [BioGRID, HINT, HPRD, Lit-BM-17, SIGNOR, SPIKE; PMID 8733011, 10788439, 11877416, 16055711, 16713569]
Nr3c1 acts on [this gene product] [HPRD, REACH, SPIKE, Wang; PMID 7823959, 8733011, 11514056, 16713569]
Rela activates [this gene product] [HPRD, SIGNOR, SPIKE, Wang; PMID 10488148, 9468519, 18174238, 16713569]
A6JJR8 activates [this gene product] [CA1, Cui2007, KEGG, KEGG-MEDICUS, NCI-PID, NetworKIN, PhosphoPoint, Sparser, Wang; PMID 12475989, 17570479, 25483191]
Csk (Tyrosine-protein kinase CSK) acts on [this gene product] [Lit-BM-17, REACH, RLIMS-P, Sparser, iPTMnet; PMID 16740711, 19818398, 23593342]
Dvl1 (Segment polarity protein dishevelled homolog DVL-1) activates [this gene product] [SIGNOR, SignaLink3; PMID 18347071, 20006983, 23331499]
Esr1 activates [this gene product] [BioGRID, HPRD, SPIKE, Wang; PMID 11477071, 17317669, 16713569]
F7EW79 activates [this gene product] [CA1, Cui2007, ELM, HINT, HPRD, LMPID, SPIKE, Wang; PMID 11432833, 29225075, 16713569]
Mapk15 activates [this gene product] [HPRD, PhosphoSite, REACH, RLIMS-P, SIGNOR, iPTMnet, phosphoELM; PMID 12169099, 20395206, 26035356]
Prkd1 (Serine/threonine-protein kinase D1) acts on [this gene product] [BioGRID, HINT, HPRD, PhosphoPoint, PhosphoSite, RLIMS-P, Sparser, iPTMnet, phosphoELM; PMID 11948398, 12628923, 20082306]
Ddx21 (Nucleolar RNA helicase 2) activates [this gene product] [HINT, HPRD, IntAct, SIGNOR, SPIKE; PMID 11823437, 25609649]
Hras (GTPase HRas) activates [this gene product] [SIGNOR, Wang; PMID 12169099, 1749429]
Mapkapk5 activates [this gene product] [HPRD, PhosphoPoint, REACH, SIGNOR, Sparser; PMID 9628874, 32690100]
Mef2c activates [this gene product] [SignaLink3, Wang; PMID 23331499, 9384584]
Nelfb inhibits [this gene product] [HINT, HPRD, Wang; PMID 15530430, 25609649]
Pbk activates [this gene product] [PhosphoSite, REACH, RLIMS-P, SIGNOR, Sparser, iPTMnet; PMID 26745678, 32277233]
Ppp3ca acts on [this gene product] [DEPOD, HINT; PMID 17215518, 25609649]
Ppp3cb acts on [this gene product] [DEPOD, Lit-BM-17; PMID 17215518, 17952113]
Rb1 (Retinoblastoma-associated protein) activates [this gene product] [HINT, HPRD, Lit-BM-17, Wang; PMID 10026157, 9545246]
Runx2 activates [this gene product] [HINT, HPRD, Lit-BM-17, Wang; PMID 11274169, 11641401]
Smad4 (SMAD family member 4) activates [this gene product] [CancerCellMap, HPRD, NetPath, SPIKE, Wang; PMID 10220381, 9732876]
Snrk (SNF-related serine/threonine-protein kinase) acts on [this gene product] [HPRD, PhosphoPoint; PMID 10878360, 12087103]
Taf1 acts on [this gene product] [HPRD, PhosphoPoint, SPIKE; PMID 11316804, 16713569]
A0A8I5Y614 acts on [this gene product] [HPRD, PhosphoPoint; PMID 10421840]
A0A8I6AAL1 inhibits [this gene product] [SIGNOR; PMID 23136067]
A0A8I6G4V0 inhibits [this gene product] [SIGNOR; PMID 12138090]
A6IC17 activates [this gene product] [SIGNOR; PMID 22384232]
A6JES4 inhibits [this gene product] [InnateDB, SPIKE; PMID 19064921]
A6KC47 inhibits [this gene product] [HPRD, Wang; PMID 10330159]
A6KCI3 activates [this gene product] [HPRD, Wang; PMID 8570175]
Blvra activates [this gene product] [SPIKE; PMID 15870194]
Dyrk2 inhibits [this gene product] [SIGNOR, iPTMnet; PMID 22307329]
Iapp (Islet amyloid polypeptide) activates [this gene product] [REACH, Wang; PMID 12441106]
Maff acts on [this gene product] [NRF2ome; PMID 12490281]
Mafg (Transcription factor MafG) inhibits [this gene product] [NRF2ome; PMID 12490281]
Map2k4 activates [this gene product] [SIGNOR; PMID 10527909]
Mapk11 activates [this gene product] [HPRD, KEGG-MEDICUS, PhosphoPoint, Wang; PMID 9235954]
Mok acts on [this gene product] [HPRD, PhosphoPoint; PMID 10421840]
Myc (Myc proto-oncogene protein) inhibits [this gene product] [SPIKE; PMID 17093053]
Nfkb1 activates [this gene product] [InnateDB, Wang; PMID 7692236]
Ntrk3 (NT-3 growth factor receptor) acts on [this gene product] [HPRD, PhosphoPoint; PMID 9973222]
Pak2 (Serine/threonine-protein kinase PAK 2) activates [this gene product] [PhosphoSite, RLIMS-P, SIGNOR, dbPTM, iPTMnet, phosphoELM; PMID 21177766]
Ppp3cc acts on [this gene product] [DEPOD; PMID 17215518]
Prkn inhibits [this gene product] [SPIKE, Wang; PMID 20418918]
Rpl10 (Large ribosomal subunit protein uL16) inhibits [this gene product] [SIGNOR; PMID 12138090]
Signalling regulators without a cited paper, each activates [this gene product]: A0A0G2JTJ4, A0A0G2K4S5, A0A0G2K505, A0A0G2K8Y1, A0A7U3L4H9, A0A7U3L5J8, A0A8I6A2F9, A0A8I6APD1, A0A8J8XB15, A0A8J8YPS9, A6HPY1, A6HTW7, A6HYH3, A6JN28, A6K649, Adm, Arhgdib, B2m, Bdnf, Btk, Ccn1, Cd247, Cd3d, Cd3e, Cd3g, Cd8a, Cd8b, D4AAV5, E9PTZ9, Ern1, F1LQF2, F2rl1, Fgf1, Fgf10, Fgf11, Fgf13, Fgf14, Fgf16, Fgf17, Fgf18, Fgf2, Fgf20, Fgf21, Fgf23, Fgf4, Fgf8, Fgf9, Fgfr1, Fgfr2, Fgfr3, Fgfr4, Il2, Il4, Ilk, Lef1, Lpar1, Lpar3, Map3k1, Mef2a, Mef2d, Prdx3, RT1-A2, RT1-CE11, Sdc2, Sell, Senp1, Skap1, Tcf7, Tcf7l1, Tcf7l2, Tnf [Wang]; A6JJS2, Mapk12 [KEGG-MEDICUS, Wang]; Akt1 [KEGG-MEDICUS]; Akt3 [KEGG, KEGG-MEDICUS]; Elk1, Tfap2a [Cui2007, Wang]; Ephb2 [KEGG]
Signalling regulators without a cited paper, each inhibits [this gene product]: A0A8I6GIE3, A6J6S3, Asph, Cat, Fcer1a, Hoxa7, Lyn, Ms4a2, Notch1, Pdcd4, Tmem8b, Ybx1, Ybx1l1, Yy1 [Wang]
Signalling regulators without a cited paper, each acts on [this gene product]: Cdk1 [iPTMnet]
[this gene product] ([this gene product]) induces transcription of [this gene product] [ENCODE-proximal, ExTRI, FANTOM4, JASPAR, NTNU.Curated, PAZAR, RegNetwork, TRED, TRRUST, DoRothEA confidence A; PMID 10022869, 10366004, 10471787, 10535756, 10582624, 11281649, 12054430, 12414794, 12605669, 12799614, 12944913, 1321269, 1419903, 14517094, 14604893, 14638681, 15009188, 15068801, 1594601, 15994313, 16007074, 16187211, 16440308, 16511568, 16679312, 16732317, 17704768, 18094076, 1826351, 18314492, 18690718, 1902565, 19219074, 19437621, 19528235, 19671687, 21069729, 21153089, 21187389, 22180088, 22508041, 22637579, 23176534, 23293292, 24336657, 3142689, 7521696, 7715778, 7933141, 7937838, 7988742, 8479909, 8530413, 8617242, 8797597, 9047395, 9141200, 9252389, 9502786, 9716184, 9731701, 9746785, 9819389, 9878062, 1406636, 8355696]
Atf2 (Cyclic AMP-dependent transcription factor ATF-2) induces transcription of [this gene product] [ExTRI, NTNU.Curated, RegNetwork, TRED, TRRUST, DoRothEA confidence A; PMID 10327051, 10366004, 11238729, 11736649, 12052888, 12751796, 12903123, 15068801, 16511568, 19255142, 8530413, 9141200, 9252389, 9502786, 9819389]
Mef2a induces transcription of [this gene product] [DoRothEA-A, ENCODE-proximal, ExTRI, GEREDB, GOA, HOCOMOCO, JASPAR, PAZAR, TRRUST, DoRothEA confidence A; PMID 10330170, 10403485, 12016267, 12054430, 12574153, 1406636, 19389706, 20590529, 7760790, 8355696, 9252389]
Mef2c activates (majority of sources) or inhibits [this gene product] [ExTRI, GOA, HOCOMOCO, Pavlidis2021, SIGNOR, TRRUST, DoRothEA confidence A; PMID 10523670, 10849446, 11158308, 12054430, 7760790, 9069290, 9252389]
Sp1 (Transcription factor Sp1) induces transcription of [this gene product] [DoRothEA-A, ExTRI, FANTOM4, GEREDB, PAZAR, RegNetwork, TRED, DoRothEA confidence A; PMID 1406636, 17502875, 19437621, 20148354, 8355696, 8892460, 9054614]
A0A0G2JSI8 induces transcription of [this gene product] [DoRothEA-A, DoRothEA-reviews, ExTRI, GEREDB, HTRIdb, RegNetwork, TFactS, TRED, TRRUST, DoRothEA confidence A; PMID 14614224, 16732317, 20148354, 20610535]
Creb1 (Cyclic AMP-responsive element-binding protein 1) represses transcription of [this gene product] [ExTRI, KEGG, NTNU.Curated, RegNetwork, TRED, TRRUST, DoRothEA confidence A; PMID 10403485, 10471787, 2140898, 8647095]
Ctnnb1 induces transcription of [this gene product] [Pavlidis2021, TFactS, TRRUST; PMID 16007074, 19671687, 20300972, 9990071]
Esr1 induces transcription of [this gene product] [ExTRI, PAZAR, RegNetwork, TRED, TRRUST, DoRothEA confidence A; PMID 10037443, 11477071, 16679312, 17963131]
Nr3c1 represses transcription of [this gene product] [ExTRI, FANTOM4, GEREDB, NTNU.Curated, SIGNOR, DoRothEA confidence D; PMID 20499359, 2169353, 8639160, 9731701]
Spi1 induces transcription of [this gene product] [ExTRI, SIGNOR; PMID 10537109, 16973595, 17041602, 19528235]
Mef2d induces transcription of [this gene product] [ExTRI, GOA, HOCOMOCO, JASPAR, TRRUST, DoRothEA confidence A; PMID 12054430, 7760790, 9252389]
Myc (Myc proto-oncogene protein) induces transcription of [this gene product] [DoRothEA-A, ExTRI, HTRI, HTRIdb, IntAct, RegNetwork, TRED, DoRothEA confidence A; PMID 12695333, 12853611, 1441738]
Tp53 (Cellular tumor antigen p53) induces transcription of [this gene product] [ExTRI, KEGG; PMID 10427119, 18604200, 8706975]
Abl1 activates (majority of sources) or inhibits [this gene product] [TRRUST; PMID 15145216, 19357699]
Arnt activates (majority of sources) or inhibits [this gene product] [GEREDB, SIGNOR, TRRUST, DoRothEA confidence D; PMID 20508969, 21544813]
Rel induces transcription of [this gene product] [ExTRI, NTNU.Curated, RegNetwork, TRED, DoRothEA confidence D; PMID 8668346, 9209405]
Smad3 (SMAD family member 3) induces transcription of [this gene product] [ExTRI, NTNU.Curated, RegNetwork, TFactS, TRED, TRRUST, DoRothEA confidence A; PMID 10022869, 12374795]
Smad4 (SMAD family member 4) induces transcription of [this gene product] [ExTRI, NTNU.Curated, RegNetwork, TFactS, TRED, TRRUST, DoRothEA confidence A; PMID 10022869, 12374795]
Tcf7l2 induces transcription of [this gene product] [NTNU.Curated, Pavlidis2021; PMID 16007074, 19671687]
Wt1 induces transcription of [this gene product] [ExTRI, TRRUST, DoRothEA confidence D; PMID 20842112, 8058069]
A0A8I6AL23 represses transcription of [this gene product] [TRRUST; PMID 19124729]
A6HQV2 induces transcription of [this gene product] [ExTRI, GEREDB, NTNU.Curated, TRRUST, DoRothEA confidence D; PMID 19219074]
A6ILF7 represses transcription of [this gene product] [SIGNOR; PMID 23839044]
A6ISG4 induces transcription of [this gene product] [GOA; PMID 23077300]
A6IXY6 induces transcription of [this gene product] [TRRUST, DoRothEA confidence D; PMID 19671687]
A6KR83 induces transcription of [this gene product] [GOA; PMID 23077300]
Atf3 (Cyclic AMP-dependent transcription factor ATF-3) induces transcription of [this gene product] [NTNU.Curated; PMID 21304988]
E2f4 induces transcription of [this gene product] [HOCOMOCO, PAZAR, RegNetwork, TFactS, TRED, DoRothEA confidence A; PMID 11799067]
Esr2 induces transcription of [this gene product] [RegNetwork, TRED, TRRUST, DoRothEA confidence A; PMID 10037443]
Fos (Protein c-Fos) induces transcription of [this gene product] [ARACNe-GTEx, ExTRI, NTNU.Curated, PAZAR, DoRothEA confidence D; PMID 11736649]
Foxo1 (Forkhead box protein O1) induces transcription of [this gene product] [TFactS; PMID 15632117]
Gli2 induces transcription of [this gene product] [TRRUST, DoRothEA confidence D; PMID 19219074]
Hdac3 represses transcription of [this gene product] [TRRUST; PMID 17244530]
Hdac4 (Histone deacetylase 4) activates (majority of sources) or inhibits [this gene product] [TRRUST; PMID 10523670]
Hlx (H2.0-like homeobox protein) induces transcription of [this gene product] [SIGNOR; PMID 20008130]
Hsf1 induces transcription of [this gene product] [ExTRI, NTNU.Curated, TRRUST, DoRothEA confidence D; PMID 24127737]
Kdm2b represses transcription of [this gene product] [HTRI, HTRIdb; PMID 17704768]
Mid2 induces transcription of [this gene product] [GOA; PMID 23077300]
Nfatc3 (Nuclear factor of activated T-cells, cytoplasmic 3) induces transcription of [this gene product] [NTNU.Curated; PMID 22446101]
Nfic induces transcription of [this gene product] [FANTOM4, RegNetwork, TRED, TRRUST, DoRothEA confidence A; PMID 10403485]
Nfrkb induces transcription of [this gene product] [TRRUST; PMID 22291976]
Parp1 (Poly [ADP-ribose] polymerase 1) regulates transcription of [this gene product] [TRRUST; PMID 16026317]
Pitx1 (Pituitary homeobox 1) represses transcription of [this gene product] [TRRUST, DoRothEA confidence D; PMID 21425961]
Runx1 induces transcription of [this gene product] [TRRUST, DoRothEA confidence D; PMID 20959602]
Trim14 induces transcription of [this gene product] [GOA; PMID 23077300]
Trim15 induces transcription of [this gene product] [GOA; PMID 23077300]
Trim21 induces transcription of [this gene product] [GOA; PMID 23077300]
Trim27 induces transcription of [this gene product] [GOA; PMID 23077300]
Trim28 (Transcription intermediary factor 1-beta) regulates transcription of [this gene product] [PAZAR; PMID 17542650]
Trim5 induces transcription of [this gene product] [GOA; PMID 23077300]
Zfp382 represses transcription of [this gene product] [TRRUST, DoRothEA confidence D; PMID 20682794]
Zfp420 represses transcription of [this gene product] [TRRUST, DoRothEA confidence D; PMID 15964543]
Transcription factors without a cited paper, each regulates transcription of [this gene product]: Egr1 [ARACNe-GTEx, PAZAR, RegNetwork, TRED, DoRothEA confidence A]; Gata3 [KEGG, PAZAR, DoRothEA confidence D]
Phosphorylation at Thr2 by Pak2 [PhosphoSite, SIGNOR; PMID 21177766]
Phosphorylation at Thr8 by Pak2 [PhosphoSite, SIGNOR, dbPTM; PMID 21177766]
Phosphorylation at Ser63 by Mapk8 [BEL-Large-Corpus, HPRD, KEA, NCI-PID, PhosphoNetworks, PhosphoSite, REACH, RLIMS-P, Reactome, SIGNOR, Sparser, dbPTM, phosphoELM; PMID 18212344, 18452278, 18669648, 18707149, 19413330, 19664995, 20058876, 20068231, 8137421, 8224842, 8654373, 11896587, 11948398, 15302935, 15378002, 10385525, 10493750, 10617104, 10713700, 10882101, 11562357, 11801649, 12087092, 12881422, 14523011, 15068801, 15212693, 16076903, 17055484, 17143273, 18362184, 29368981, 7600582, 7652575, 7737130, 7992057, 8525045, 9184210, 9305638, 9315636, 9407028, 9487126, 9891069, 17804415, 18650425, 19690332]; D4A5V8 [BEL-Large-Corpus, HPRD, KEA, NCI-PID, PhosphoNetworks, PhosphoSite, REACH, Reactome, SIGNOR, Sparser, phosphoELM; PMID 11896587, 11948398, 15302935, 15378002, 8137421, 8654373, 10385525, 11562357, 11801649, 12040039, 12881422, 14523011, 15212693, 16076903, 16884917, 17143273, 18362184, 19118012, 7600582, 7737130, 7992057, 8525045, 9305638, 9315636]; Vrk1 [HPRD, KEA, PhosphoSite, REACH, RLIMS-P, SIGNOR, Sparser, phosphoELM; PMID 11896587, 11948398, 15302935, 15378002, 8137421, 8654373, 21386980, 26412148, 29029460]; Csnk2a1 [KEA, NCI-PID, PhosphoSite; PMID 11896587, 11948398, 15302935, 15378002, 8137421, 8654373]; Csnk2a2 [KEA; PMID 11896587, 11948398, 15302935, 15378002, 8137421, 8654373]; Plk3 [HPRD, PhosphoSite, SIGNOR, dbPTM, phosphoELM; PMID 17804415, 18650425, 18669648, 19413330, 19690332]; Mapk3 [NCI-PID, PhosphoSite, REACH, RLIMS-P, SIGNOR; PMID 12169099, 12881422, 22606284]; Hras [SIGNOR; PMID 12169099, 1749429]; Mapk9 [SIGNOR; PMID 12040039, 19118012]; Mapk15 [HPRD, PhosphoSite, REACH, SIGNOR, phosphoELM; PMID 12169099, 26035356]; Pbk [PhosphoSite, REACH, RLIMS-P, SIGNOR, Sparser; PMID 26745678, 32277233]; Mapk1 [NCI-PID, PhosphoSite, REACH; PMID 12881422, 22606284]; Prkd1 [HPRD, PhosphoSite, RLIMS-P, Sparser, phosphoELM; PMID 11948398, 20082306]; Mapk15 [SIGNOR; PMID 12169099]; Mapk8 [SIGNOR; PMID 8137421]; Mapk10 [SIGNOR; PMID 20395206]; Mapkapk5 [REACH, SIGNOR, Sparser; PMID 32690100]; Cdk1 [PhosphoSite]
Phosphorylation at Ser73 by Mapk8 [BEL-Large-Corpus, HPRD, KEA, NCI-PID, PhosphoSite, REACH, RLIMS-P, Reactome, SIGNOR, Sparser, dbPTM, phosphoELM; PMID 12740383, 18669648, 18707149, 19664995, 11971971, 12531896, 15302935, 15378002, 8137421, 8224842, 8654373, 10385525, 10493750, 10713700, 10882101, 11562357, 11801649, 12087092, 12881422, 14523011, 15068801, 15212693, 16076903, 17055484, 17143273, 18362184, 29368981, 7600582, 7652575, 7737130, 7992057, 8525045, 8607977, 9184210, 9305638, 9315636, 9407028, 9487126, 9891069, 17804415, 18650425]; D4A5V8 [BEL-Large-Corpus, HPRD, NCI-PID, PhosphoNetworks, PhosphoSite, REACH, Reactome, SIGNOR, Sparser, phosphoELM; PMID 10385525, 11562357, 11801649, 12040039, 12584171, 12881422, 14523011, 16076903, 16884917, 17143273, 18362184, 7600582, 7992057, 8525045, 9305638, 9315636]; Vrk1 [HPRD, KEA, PhosphoNetworks, PhosphoSite, REACH, RLIMS-P, SIGNOR, Sparser, phosphoELM; PMID 11971971, 12531896, 15302935, 15378002, 8137421, 8654373, 21386980, 29029460]; Csnk2a1 [KEA, NCI-PID, PhosphoSite; PMID 11971971, 12531896, 15302935, 15378002, 8137421, 8654373]; Csnk2a2 [KEA; PMID 11971971, 12531896, 15302935, 15378002, 8137421, 8654373]; Plk3 [HPRD, PhosphoSite, SIGNOR, dbPTM, phosphoELM; PMID 17804415, 18650425, 15302935, 18669648]; Mapk3 [NCI-PID, PhosphoSite, REACH, SIGNOR; PMID 12169099, 12881422, 22606284]; Mapk15 [HPRD, PhosphoSite, REACH, RLIMS-P, SIGNOR, phosphoELM; PMID 12169099, 20395206, 26035356]; Hras [SIGNOR; PMID 12169099, 1749429]; Pbk [PhosphoSite, REACH, RLIMS-P, SIGNOR, Sparser; PMID 26745678, 32277233]; Mapk1 [NCI-PID, PhosphoSite, REACH; PMID 12881422, 22606284]; Mapk15 [SIGNOR; PMID 12169099]; Mapk8 [PhosphoSite, SIGNOR; PMID 8137421]; Mapk10 [SIGNOR; PMID 20395206]; Mapk9 [SIGNOR; PMID 12040039]; Cdk1 [PhosphoSite]
Phosphorylation at Thr89 by Pak2 [PhosphoSite, SIGNOR, dbPTM; PMID 21177766]
Phosphorylation at Thr91 by Mapk8 [NCI-PID, PhosphoNetworks, PhosphoSite, REACH, phosphoELM; PMID 14523011, 16076903, 24113186, 7600582, 7652575]
Phosphorylation at Thr93 by Mapk8 [NCI-PID, PhosphoNetworks, PhosphoSite, REACH, phosphoELM; PMID 14523011, 16076903, 24113186, 7600582, 7652575]; Pak2 [PhosphoSite, RLIMS-P, SIGNOR, dbPTM, phosphoELM; PMID 21177766]
Phosphorylation at Tyr170 by Abl1 [HPRD, KEA, PhosphoSite, REACH, RLIMS-P, SIGNOR, Sparser, phosphoELM; PMID 10637231, 14757045, 15302935, 19818398]
Phosphorylation at Thr234 by Csnk2a1 [SIGNOR; PMID 1516134]; Csnk2a2 [SIGNOR; PMID 1516134]
Phosphorylation at Thr242 by Gsk3a [SIGNOR; PMID 1846781]; Gsk3b [SIGNOR; PMID 16023596]; Gsk3b [PhosphoSite, SIGNOR; PMID 16023596]; Mtor [PhosphoSite]
Phosphorylation at Ser246 by Gsk3a [HPRD, KEA, PhosphoSite, REACH, SIGNOR, phosphoELM; PMID 1516134, 1651323, 1846781, 91332050, 24214991]; Csnk2a1 [HPRD, KEA, PhosphoSite, phosphoELM; PMID 1516134, 1651323, 1846781, 91332050]; Gsk3b [HPRD, KEA, PhosphoSite, REACH, RLIMS-P, SIGNOR, phosphoELM; PMID 17570479, 16023596, 21278055, 30086763]; Gsk3b [SIGNOR; PMID 16023596]; Dyrk2 [SIGNOR; PMID 22307329]; Mapk1 [KEA, PhosphoSite; PMID 17570479]; Mapk3 [PhosphoSite]; Csnk2a2 [HPRD, PhosphoSite, phosphoELM]; Cdk1 [PhosphoSite]; Mapk1 [PhosphoSite]; Mtor [PhosphoSite]
Phosphorylation at Ser252 by Gsk3a [SIGNOR; PMID 1846781]; Csnk2a1 [SIGNOR; PMID 1516134]; Gsk3b [SIGNOR; PMID 1846781]; Csnk2a2 [SIGNOR; PMID 1516134]; Gsk3b [SIGNOR; PMID 1846781]; Prkdc [SIGNOR; PMID 8464713]
Acetylation at Lys271 by Ep300 [HPRD; PMID 11689449]
Phosphorylation at Thr289 by Pak2 [SIGNOR; PMID 21177766]
Binding partners, no direction known: A0A0G2K331 [KEGG]; A0A8I5Y5L2 [HINT, IntAct; PMID 25609649, 32814053]; A0A8I5Y614 [KEGG]; A0A8I6A306 [BioGRID, HINT, InnateDB; PMID 18823944, 20042607, 25609649]; A0A8I6A6S0 [KEGG]; A0A8I6AKC1 [HPRD, SPIKE; PMID 10196196]; A0A8I6ALV8 [HINT, Lit-BM-17; PMID 20195357, 25609649]; A0A8I6AM85 [HINT, HPRD; PMID 25609649, 7662174]; A0A8I6APA0 [HINT, HPRD, Lit-BM-17, SPIKE; PMID 10567404, 10847592, 9642216, 16713569]; A0A8I6G5P0 [HINT, IntAct; PMID 25609649, 32814053]; A6HC66 [BioGRID, HPRD, Wang; PMID 11739718]; A6HG06 [SPIKE; PMID 18347071]; A6HIJ2 [KEGG]; A6HJD2 [DIP, HINT, HPRD, SPIKE; PMID 12080089, 25609649, 16713569]; A6J407 [Cui2007, Wang]; A6J8V5 [HPRD, Lit-BM-17, SPIKE; PMID 10497212, 16713569]; A6JL20 [BioGRID, HPRD; PMID 12554755]; A6JYG2 [HINT, Lit-BM-17, SPIKE; PMID 20195357, 20936779]; A6K6R2 [HINT, Lit-BM-17; PMID 20195357, 25609649]; A6KRD4 [KEGG]; App [HINT, IntAct, Lit-BM-17; PMID 20195357, 32814053]; Atf4 [DIP, HINT, HPRD, IntAct, Lit-BM-17, SPIKE; PMID 1827203, 20936779, 23661758, 25241761]; Atf7 [HINT, IntAct; PMID 20102225, 25609649, 35271311]; Atf7ip [KEGG]; Azi2 [KEGG]; Batf [HINT, HPRD, IntAct; PMID 20102225, 8570175, 23661758]; Batf3 [BioGRID, HINT, IntAct, Lit-BM-17, Wang; PMID 10878360, 20102225, 33961781, 35271311, 23661758, 25609649]; Bcl6 [HPRD, Lit-BM-17; PMID 12165517]; Clgn [KEGG]; Cop1 [DOMINO, HINT, HPRD, IntAct, LMPID, SPIKE; PMID 12615916, 14739464, 25609649, 33961781]
Binding partners, no direction known: Dach1 [BioGRID, HINT, Lit-BM-17; PMID 16980615, 17182846, 25609649]; Ddit3 [HPRD, Lit-BM-17; PMID 10523647, 23661758]; Edf1 [HINT, SPIKE; PMID 10567391, 16880509, 17145710]; Ets2 [Cui2007, HPRD, Lit-BM-17, Wang; PMID 9334186]; Ewsr1 [BioGRID, HINT; PMID 14550555, 25609649]; F7EK87 [KEGG]; F7F4Z2 [HINT, InnateDB, IntAct, Lit-BM-17; PMID 25609649, 21988832]; F7FAC1 [HPRD, Wang; PMID 11801649]; Hhex [HPRD, SPIKE; PMID 11551904]; Hmga1 [BioGRID, HINT, HPRD, Lit-BM-17; PMID 10357819, 10428834]; Hsp90aa1 [HINT, IntAct, Lit-BM-17, SPIKE; PMID 20195357, 25609649, 20936779]; Hspa8 [HINT, Lit-BM-17; PMID 20195357, 25609649]; Hspd1 [HINT, IntAct; PMID 25609649, 32814053]; Il12rb1 [KEGG]; Il4r [KEGG]; Itch [BioGRID, HPRD; PMID 16901904, 19806201, 17110928]; [this gene product] [BioGRID, HINT, HPRD, IntAct, Lit-BM-17, NetPath; PMID 7848298, 10488148, 11278640, 12080089, 15706351, 1631061, 16511568, 20102225, 21675959, 25609649, 28158710, 7816143, 8440710, 8662824, 8816797, 10779323, 10973489, 11371641, 8397339, 9732876]; Jund [Cui2007, Wang]; Kmt2c [SPIKE; PMID 20936779]; Lef1 [KEGG]; Lypla1 [KEGG]; Mapk7 [KEGG]; Mok [KEGG]; Mta1 [DIP, HINT; PMID 21555589, 25609649]; Myod1 [HINT, HPRD, SPIKE; PMID 1310896, 8380166, 16713569]; Naa25 [KEGG]; Naca [HINT, HPRD, Lit-BM-17; PMID 25609649, 9488446]; Napsa [KEGG]; Nfatc1 [IntAct, Wang; PMID 25609649]; Nfya [BioGRID, HPRD; PMID 11903046]
Binding partners, no direction known: Nr5a1 [HINT, HPRD; PMID 10478848, 24635384]; Osgepl1 [KEGG]; Rbm39 [HINT, HPRD, Lit-BM-17; PMID 11704680, 25609649]; Runx1 [HINT, HPRD; PMID 11274169, 11641401]; Smad2 [HINT, HPRD, Lit-BM-17, NetPath; PMID 20195357, 25609649, 10220381, 11371641]; Smc3 [KEGG]; Sp1 [BioGRID, CancerCellMap, HINT, HPRD, NetPath, SPIKE, Wang; PMID 10506225, 10973489, 17215518, 16713569]; Tbp [DIP, HINT, HPRD, SPIKE; PMID 7685215, 7848298, 16055710, 16713569]; Terf1 [KEGG]; Tf [KEGG]; Tgif1 [CancerCellMap, HPRD, NetPath, Wang; PMID 11371641]; Top1 [HINT, HPRD; PMID 15923621, 25609649]; Top2a [HINT, HPRD, Lit-BM-17; PMID 25609649, 8387155]; Trip4 [HPRD, Lit-BM-17; PMID 12077347]; Tubb2a [HINT, IntAct; PMID 25609649, 32814053]; Tubb2b [HINT, IntAct; PMID 25609649, 32814053]; Tubb5 [HINT, Lit-BM-17; PMID 20195357, 25609649]; Ubb [HINT, HPRD; PMID 16023596, 8087846]; Ubc [BioGRID, HINT, Lit-BM-17, SPIKE; PMID 15469925, 19343052, 20936779]

Target: Jun
Identifier: P17325
Protein name: Transcription factor Jun